# Tp1g27810 targets

Organism: Thellungiella parvula
Source: PlantRegMap
Method: promoter motif matches that lie in conserved elements or pass the FunTFBS conservation filter

Targets with a functional binding site (FunTFBS) (281):
Tp5g29120, Tp7g16620, Tp1g37580, Tp1g25280, Tp2g08140, Tp3g23190, Tp6g19840, Tp6g02980, Tp2g17920, Tp5g07740, Tp6g32710, Tp6g35550, Tp7g23500, Tp6g35620, Tp5g09280, Tp7g12580, Tp7g33020, Tp3g08990, Tp3g21760, Tp7g35860, Tp3g09800, Tp5g08870, Tp5g30200, Tp6g25520, Tp6g23200,
Tp6g15570, Tp5g00490, Tp5g01930, Tp3g06300, Tp6g01160, Tp2g03060, Tp5g07460, Tp5g00540, Tp7g36730, Tp2g21170, Tp6g14830, Tp6g24440, Tp6g23270, Tp2g28370, Tp6g32620, Tp4g16530, Tp1g12640, Tp6g35540, Tp6g13810, Tp6g31910, Tp1g40810, Tp6g38290, Tp6g23260, Tp1g12700, Tp6g01650,
Tp6g06760, Tp7g19070, Tp1g12120, Tp6g35700, Tp6g36480, Tp7g00820, Tp4g00550, Tp6g21410, Tp5g00150, Tp7g25390, Tp7g36870, Tp6g04110, Tp7g12490, Tp6g33480, Tp5g21180, Tp4g11640, Tp5g06390, Tp5g04580, Tp1g08500, Tp6g38540, Tp5g33760, Tp5g29190, Tp3g22750, Tp1g02090, Tp7g01190,
Tp5g28730, Tp1g14100, Tp6g05550, Tp6g30390, Tp1g05020, Tp1g05010, Tp5g14410, Tp1g17500, Tp6g11960, Tp5g13690, Tp7g23070, Tp5g09320, Tp2g06100, Tp1g02540, Tp1g38770, Tp6g15630, Tp3g14500, Tp6g40180, Tp1g05410, Tp7g23600, Tp3g22940, Tp3g02040, Tp2g28360, Tp6g03930, Tp6g21420,
Tp7g28650, Tp6g30860, Tp7g20960, Tp6g02670, Tp2g24590, Tp3g33490, Tp1g38050, Tp1g32670, Tp6g20180, Tp4g15480, Tp5g01850, Tp4g22000, Tp4g18910, Tp1g37280, Tp1g28570, Tp2g27850, Tp6g20170, Tp1g20330, Tp6g34280, Tp3g11360, Tp1g03230, Tp1g00790, Tp6g34220, Tp7g03540, Tp6g01680,
Tp7g10090, Tp1g09280, Tp1g18590, Tp7g17750, Tp3g00090, Tp7g27640, Tp3g05810, Tp3g20150, Tp2g22600, Tp5g24770, Tp6g29240, Tp1g38760, Tp3g13290, Tp6g05580, Tp7g05190, Tp3g33910, Tp1g19440, Tp7g26630, Tp6g15210, Tp1g16220, Tp1g40800, Tp5g34090, Tp4g27470, Tp3g24060, Tp5g33910,
Tp6g13170, Tp4g01040, Tp4g23490, Tp2g27870, Tp7g00080, Tp1g26160, Tp3g11870, Tp4g20380, Tp1g29750, Tp7g30520, Tp6g36090, Tp1g04080, Tp1g30130, Tp1g07370, Tp1g23120, Tp5g33920, Tp1g03240, Tp7g26760, Tp5g13930, Tp1g00590, Tp1g35100, Tp1g26180, Tp3g05660, Tp7g19360, Tp7g16560,
Tp2g06540, Tp5g27350, Tp5g35350, Tp5g28460, Tp5g29990, Tp2g10180, Tp3g30920, Tp3g15150, Tp3g29270, Tp4g29710, Tp3g31290, Tp7g13340, Tp3g13190, Tp1g06550, Tp6g09920, Tp4g14790, Tp5g06810, Tp1g17120, Tp5g08220, Tp1g12890, Tp5g27160, Tp7g36440, Tp6g17500, Tp3g19830, Tp1g20390,
Tp6g20900, Tp1g26590, Tp6g28650, Tp3g33480, Tp2g24610, Tp5g32170, Tp4g24400, Tp3g29570, Tp6g38000, Tp7g31130, Tp1g08210, Tp5g30590, Tp2g30140, Tp1g26000, Tp6g30880, Tp5g09460, Tp1g26370, Tp7g14660, Tp1g16960, Tp3g17180, Tp7g32280, Tp7g12820, Tp1g10100, Tp7g21580, Tp3g32340,
Tp1g11380, Tp2g10550, Tp7g20840, Tp3g07380, Tp6g05390, Tp2g23050, Tp7g12720, Tp3g01380, Tp4g18880, Tp1g03400, Tp1g07040, Tp7g19350, Tp4g17940, Tp7g11740, Tp2g26860, Tp3g28970, Tp4g22260, Tp1g03330, Tp6g32080, Tp2g13320, Tp6g40800, Tp4g02220, Tp5g01120, Tp6g34270, Tp4g02610,
Tp1g27970, Tp2g12940, Tp1g26580, Tp4g24910, Tp7g16630, Tp5g24940, Tp4g28820, Tp1g07030, Tp7g33550, Tp5g03430, Tp5g06330, Tp6g07410, Tp6g24450, Tp7g14670, Tp7g20800, Tp7g24360, Tp7g19650, Tp5g02370, Tp6g19070, Tp1g33540, Tp2g28830, Tp6g17800, Tp3g11760, Tp1g08400, Tp5g35210,
Tp7g16170, Tp3g15260, Tp7g32510, Tp6g35120, Tp3g01020, Tp5g10770

Targets with a motif in a conserved element (329):
Tp7g24470, Tp2g02010, Tp2g25130, Tp3g09590, Tp4g12750, Tp3g06930, Tp7g31350, Tp1g27750, Tp6g26690, Tp3g00560, Tp1g19340, Tp5g00090, Tp2g22000, Tp6g13310, Tp5g04830, Tp1g41150, Tp4g29050, Tp1g41120, Tp5g24840, Tp7g13690, Tp7g26500, Tp3g07150, Tp1g28190, Tp7g16600, Tp6g16710,
Tp4g03610, Tp2g12120, Tp4g05830, Tp1g19310, Tp7g32250, Tp2g29900, Tp2g25620, Tp7g21560, Tp2g24060, Tp7g13820, Tp2g13590, Tp1g04380, Tp1g39070, Tp7g17830, Tp3g12870, Tp6g00960, Tp6g01700, Tp1g04610, Tp4g24870, Tp1g27800, Tp3g15220, Tp6g25990, Tp5g32600, Tp1g17240, Tp5g14280,
Tp4g12660, Tp6g33210, Tp2g21690, Tp7g33730, Tp4g02380, Tp5g00220, Tp3g17450, Tp2g24070, Tp5g16340, Tp1g03850, Tp4g20020, Tp2g15220, Tp6g14550, Tp7g29200, Tp6g29260, Tp3g21420, Tp5g14540, Tp5g06450, Tp5g15230, Tp6g25760, Tp6g27300, Tp3g18940, Tp2g11240, Tp3g02340, Tp4g10110,
Tp2g30260, Tp3g16150, Tp7g29540, Tp7g35320, Tp1g33330, Tp5g26960, Tp6g00450, Tp3g15540, Tp5g25340, Tp2g29550, Tp4g27220, Tp1g16350, Tp6g03810, Tp2g00010, Tp5g10440, Tp6g22370, Tp4g20720, Tp2g25610, Tp6g18030, Tp1g22640, Tp6g39680, Tp2g22860, Tp5g27980, Tp3g13840, Tp3g06320,
Tp5g23030, Tp2g11980, Tp7g25470, Tp6g14450, Tp5g25750, Tp1g10480, Tp3g17550, Tp6g33780, Tp3g11900, Tp1g13440, Tp2g00280, Tp5g14500, Tp5g28130, Tp1g02450, Tp5g06170, Tp1g20280, Tp5g13450, Tp5g34590, Tp7g19390, Tp6g30630, Tp7g36130, Tp1g10700, Tp4g22470, Tp1g01880, Tp6g16280,
Tp6g26930, Tp3g00580, Tp6g19470, Tp6g32510, Tp3g01610, Tp5g08550, Tp1g41090, Tp6g04320, Tp5g10360, Tp7g34800, Tp5g33160, Tp3g10520, Tp4g19190, Tp3g22270, Tp6g17070, Tp1g20780, Tp3g08030, Tp1g27720, Tp7g21130, Tp5g27990, Tp7g22240, Tp1g35830, Tp3g00480, Tp5g06830, Tp1g16580,
Tp2g00790, Tp3g34060, Tp1g26220, Tp7g23140, Tp6g17080, Tp7g00840, Tp3g08500, Tp6g23630, Tp2g22430, Tp1g22580, Tp5g23360, Tp1g40640, Tp4g29650, Tp7g05120, Tp6g26560, Tp6g40890, Tp4g16730, Tp4g22520, Tp5g02340, Tp7g33740, Tp5g10980, Tp4g20940, Tp2g19040, Tp7g20350, Tp2g20710,
Tp3g07900, Tp7g35700, Tp7g18310, Tp2g00300, Tp5g11590, Tp2g29290, Tp7g34570, Tp5g23350, Tp4g29690, Tp3g08490, Tp1g10490, Tp7g35050, Tp3g08610, Tp7g28220, Tp7g16030, Tp5g25000, Tp5g13060, Tp2g28020, Tp6g27450, Tp6g26550, Tp3g13970, Tp3g29400, Tp5g29470, Tp3g08000, Tp4g02390,
Tp5g00350, Tp4g00880, Tp5g36030, Tp6g14460, Tp3g12400, Tp7g25770, Tp1g19580, Tp4g28850, Tp5g27030, Tp3g11800, Tp7g17840, Tp1g00220, Tp3g08700, Tp6g20350, Tp5g29940, Tp6g12340, Tp5g02410, Tp6g39560, Tp2g28220, Tp6g14560, Tp2g16670, Tp1g06240, Tp7g28990, Tp3g20660, Tp5g08530,
Tp3g02220, Tp4g21100, Tp1g16450, Tp6g16970, Tp6g38690, Tp5g12700, Tp3g01300, Tp3g23600, Tp3g14290, Tp7g36230, Tp5g04090, Tp6g37500, Tp7g34880, Tp1g17630, Tp2g12000, Tp1g36450, Tp3g09900, Tp1g24180, Tp6g13300, Tp6g23620, Tp5g24120, Tp1g40200, Tp2g26780, Tp3g04770, Tp6g03570,
Tp3g15210, Tp5g30720, Tp1g11550, Tp7g00100, Tp5g32240, Tp5g10290, Tp2g27110, Tp2g07880, Tp5g02600, Tp1g25330, Tp4g00870, Tp7g33520, Tp3g21410, Tp5g15650, Tp2g10330, Tp1g23060, Tp4g27080, Tp7g26860, Tp5g23200, Tp5g29150, Tp5g10450, Tp5g30890, Tp2g22020, Tp3g11680, Tp1g05580,
Tp5g14720, Tp4g19960, Tp1g02070, Tp3g16420, Tp2g03160, Tp6g02020, Tp6g16670, Tp6g26700, Tp7g05690, Tp4g00650, Tp4g27790, Tp6g27780, Tp7g24420, Tp6g03920, Tp5g24980, Tp1g41050, Tp2g30760, Tp4g22880, Tp4g19560, Tp6g08550, Tp6g23480, Tp6g14650, Tp3g17100, Tp6g02410, Tp7g36090,
Tp5g22330, Tp7g16830, Tp2g06520, Tp6g20460, Tp4g03440, Tp4g16720, Tp3g02350, Tp1g10810, Tp1g14370, Tp3g24610, Tp1g02270, Tp2g29870, Tp6g15120, Tp1g34920, Tp7g28960, Tp7g34560, Tp7g05520, Tp5g08960, Tp3g15990, Tp3g20440, Tp3g09380, Tp5g23750, Tp1g39950, Tp6g29660, Tp4g28690,
Tp2g12860, Tp6g30370, Tp3g06850, Tp2g25670
